D-alanine biosynthesis in Candidatus Moduliflexus flocculans

Class: Amino-acid biosynthesis. Proteins placed by automatic annotation (unreviewed entries).

Sub-pathway: D-alanine from L-alanine
Step 1 of 1: alanine racemase (EC 5.1.1.1). Genes: U14_01068 (A0A0S6VUW3)
  L-alanine = D-alanine [RHEA:20249]
